A KEGG organism pathway
Organism: Pseudomonas syringae pv. tomato DC3000 (Prokaryotes > Bacteria > other Gammaproteobacteria > Pseudomonas)
The steps and any description are KEGG's general ones. This genome's genes are matched to them by orthology.

## Reaction sequence 1
Step 1: Betaine => N,N-Dimethylglycine. Betaine + NADH + H+ + Oxygen <=> N,N-Dimethylglycine + NAD+ + Formaldehyde + H2O (R13016, EC 1.14.13.251). Catalysed by glycine betaine monooxygenase A: PSPTO_0401, PSPTO_3062; glycine betaine monooxygenase B: PSPTO_0402.
Step 2: N,N-Dimethylglycine => Sarcosine. N,N-Dimethylglycine + 2 Oxidized ferredoxin + H2O <=> Sarcosine + Formaldehyde + 2 Reduced ferredoxin + 2 H+ (R13028, EC 1.5.7.3). Catalysed by N,N-dimethylglycine/sarcosine dehydrogenase: PSPTO_0396; N,N-dimethylglycine/sarcosine dehydrogenase ferredoxin subunit: PSPTO_0397; N,N-dimethylglycine/sarcosine catabolism electron transfer flavoprotein subunit alpha: etfA-1 (PSPTO_0398); N,N-dimethylglycine/sarcosine catabolism electron transfer flavoprotein subunit beta: etfB-1 (PSPTO_0399).
Step 3: Sarcosine => Glycine. Sarcosine + H2O + Oxygen <=> Glycine + Formaldehyde + Hydrogen peroxide (R00610, EC 1.5.3.1). Catalysed by sarcosine oxidase: PSPTO_3327; sarcosine oxidase, subunit alpha: soxA-1 (PSPTO_0458), soxA-2 (PSPTO_2450); sarcosine oxidase, subunit beta: soxB-1 (PSPTO_0460), soxB-2 (PSPTO_2452); sarcosine oxidase, subunit delta: soxD-1 (PSPTO_0459), soxD-2 (PSPTO_2451); sarcosine oxidase, subunit gamma: soxG-1 (PSPTO_0457), soxG-2 (PSPTO_2449). Alternatively: Sarcosine + Tetrahydrofolate + Oxygen <=> Glycine + 5,10-Methylenetetrahydrofolate + Hydrogen peroxide (R12967, EC 1.5.3.24). Catalysed by sarcosine oxidase, subunit alpha: soxA-1, soxA-2; sarcosine oxidase, subunit beta: soxB-1, soxB-2; sarcosine oxidase, subunit delta: soxD-1, soxD-2; sarcosine oxidase, subunit gamma: soxG-1, soxG-2. Alternatively: Sarcosine + 2 Oxidized ferredoxin + H2O <=> Glycine + Formaldehyde + 2 Reduced ferredoxin + 2 H+ (R13029, EC 1.5.7.3). Catalysed by N,N-dimethylglycine/sarcosine dehydrogenase: PSPTO_0396; N,N-dimethylglycine/sarcosine dehydrogenase ferredoxin subunit: PSPTO_0397; N,N-dimethylglycine/sarcosine catabolism electron transfer flavoprotein subunit alpha: etfA-1; N,N-dimethylglycine/sarcosine catabolism electron transfer flavoprotein subunit beta: etfB-1.
Step 4: Glycine <=> L-Serine. 5,10-Methylenetetrahydrofolate + Glycine + H2O <=> Tetrahydrofolate + L-Serine (R00945, EC 2.1.2.1). Catalysed by glycine hydroxymethyltransferase: glyA-1 (PSPTO_0461), PSPTO_2427, glyA-2 (PSPTO_4632).
Step 5: L-Serine => Pyruvate. L-Serine <=> Pyruvate + Ammonia (R00220, EC 4.3.1.17, 4.3.1.19). Catalysed by L-serine dehydratase: sdaA (PSPTO_1886); threonine dehydratase: ilvA-1 (PSPTO_3806), ilvA-2 (PSPTO_5288).

## Reaction sequence 2
Step 1: L-Aspartate => 4-Phospho-L-aspartate. ATP + L-Aspartate <=> ADP + 4-Phospho-L-aspartate (R00480, EC 2.7.2.4). Catalysed by aspartate kinase: PSPTO_1843.
Step 2: 4-Phospho-L-aspartate => L-Aspartate 4-semialdehyde. L-Aspartate 4-semialdehyde + Orthophosphate + NADP+ <=> 4-Phospho-L-aspartate + NADPH + H+ (R02291, EC 1.2.1.11). Catalysed by aspartate-semialdehyde dehydrogenase: asd-1 (PSPTO_2176).
Step 3: L-Aspartate 4-semialdehyde <=> L-Homoserine. L-Homoserine + NAD+ <=> L-Aspartate 4-semialdehyde + NADH + H+ (R01773, EC 1.1.1.3). Catalysed by homoserine dehydrogenase: hom (PSPTO_1480). Alternatively: L-Homoserine + NADP+ <=> L-Aspartate 4-semialdehyde + NADPH + H+ (R01775, EC 1.1.1.3). Catalysed by homoserine dehydrogenase: hom.
Step 4: L-Homoserine => O-Phospho-L-homoserine. ATP + L-Homoserine <=> ADP + O-Phospho-L-homoserine (R01771, EC 2.7.1.39). Catalysed by phosphoserine / homoserine phosphotransferase: PSPTO_2281; homoserine kinase type II: thrB (PSPTO_0346).
Step 5: O-Phospho-L-homoserine => L-Threonine. O-Phospho-L-homoserine + H2O <=> L-Threonine + Orthophosphate (R01466, EC 4.2.3.1). Catalysed by threonine synthase: thrC (PSPTO_1481).

## Reaction sequence 3
Step 1: 3-Phospho-D-glycerate <=> 3-Phosphonooxypyruvate. 3-Phospho-D-glycerate + NAD+ <=> 3-Phosphonooxypyruvate + NADH + H+ (R01513, EC 1.1.1.95). Catalysed by D-3-phosphoglycerate dehydrogenase / 2-oxoglutarate reductase: serA (PSPTO_5294).
Step 2: 3-Phosphonooxypyruvate <=> O-Phospho-L-serine. O-Phospho-L-serine + 2-Oxoglutarate <=> 3-Phosphonooxypyruvate + L-Glutamate (R04173, EC 2.6.1.52). Catalysed by phosphoserine aminotransferase: serC (PSPTO_1746).
Step 3: O-Phospho-L-serine => L-Serine. O-Phospho-L-serine + H2O <=> L-Serine + Orthophosphate (R00582, EC 3.1.3.3). Catalysed by phosphoserine phosphatase: PSPTO_4957; phosphoserine / homoserine phosphotransferase: PSPTO_2281.

## Reaction sequence 4
Step 1: Choline => Betaine aldehyde. Choline + Acceptor <=> Betaine aldehyde + Reduced acceptor (R01025, EC 1.1.99.1). Catalysed by choline dehydrogenase: betA (PSPTO_0443).
Step 2: Betaine aldehyde => Betaine. Betaine aldehyde + NAD+ + H2O <=> Betaine + NADH + 2 H+ (R02565, EC 1.2.1.8). Catalysed by betaine-aldehyde dehydrogenase: betB (PSPTO_0441). Alternatively: Betaine aldehyde + NADP+ + H2O <=> Betaine + NADPH + 2 H+ (R02566, EC 1.2.1.8). Catalysed by betaine-aldehyde dehydrogenase: betB.

## Reaction sequence 5
Step 1: Glycine + Lipoylprotein <=> [Protein]-S8-aminomethyldihydrolipoyllysine + CO2 (R03425, EC 1.4.4.2). Catalysed by glycine cleavage system P protein (glycine dehydrogenase): gcvP (PSPTO_1276).
Step 2: [Protein]-S8-aminomethyldihydrolipoyllysine + Tetrahydrofolate <=> Dihydrolipoylprotein + 5,10-Methylenetetrahydrofolate + Ammonia (R04125, EC 2.1.2.10). Catalysed by glycine cleavage system T protein (aminomethyltransferase): gcvT-1 (PSPTO_0316), gcvT-2 (PSPTO_1275).
Step 3: Dihydrolipoylprotein => Lipoylprotein. Dihydrolipoylprotein + NAD+ <=> Lipoylprotein + NADH + H+ (R03815, EC 1.8.1.4). Catalysed by dihydrolipoyl dehydrogenase: lpdA (PSPTO_2201).
Step 4: From the substrate of step 2: Glycine + Tetrahydrofolate => Ammonia + 5,10-Methylenetetrahydrofolate. Glycine + Tetrahydrofolate + NAD+ <=> 5,10-Methylenetetrahydrofolate + Ammonia + CO2 + NADH + H+ (R01221, EC 1.4.1.27). Catalysed by glycine cleavage system P protein (glycine dehydrogenase): gcvP; dihydrolipoyl dehydrogenase: lpdA; glycine cleavage system T protein (aminomethyltransferase): gcvT-1, gcvT-2; glycine cleavage system H protein: gcvH-1 (PSPTO_0317), gcvH-2 (PSPTO_1277).

## Further reactions
* L-Aspartate 4-semialdehyde => L-2,4-Diaminobutanoate. L-Glutamate + L-Aspartate 4-semialdehyde <=> 2-Oxoglutarate + L-2,4-Diaminobutanoate (R06977, EC 2.6.1.76). Catalysed by diaminobutyrate-2-oxoglutarate transaminase: daT (PSPTO_2136).
* L-Serine + L-Homocysteine => L-Cystathionine. L-Serine + L-Homocysteine <=> L-Cystathionine + H2O (R01290, EC 4.2.1.22). Catalysed by cystathionine beta-synthase: PSPTO_2430.
* L-Threonine <=> Glycine. L-Threonine <=> Glycine + Acetaldehyde (R00751, EC 4.1.2.48). Catalysed by threonine aldolase: PSPTO_0410, PSPTO_1841.
* Aminoacetone => Methylglyoxal. Aminoacetone + H2O + Oxygen <=> Methylglyoxal + Ammonia + Hydrogen peroxide (R02529, EC 1.4.3.4). Catalysed by monoamine oxidase: PSPTO_2438, PSPTO_3007, PSPTO_5074.
* Glycine => Guanidinoacetate. L-Arginine + Glycine <=> L-Ornithine + Guanidinoacetate (R00565, EC 2.1.4.1). Catalysed by glycine amidinotransferase: PSPTO_0873.
* Glycine <=> L-Allothreonine. L-Allothreonine <=> Glycine + Acetaldehyde (R06171, EC 4.1.2.48). Catalysed by threonine aldolase: PSPTO_0410, PSPTO_1841.
* L-Allothreonine => L-2-Amino-3-oxobutanoic acid. L-Allothreonine + NADP+ <=> L-2-Amino-3-oxobutanoic acid + NADPH + H+ (R10851, EC 1.1.1.381). Catalysed by 3-hydroxy acid dehydrogenase / malonic semialdehyde reductase: PSPTO_4914.
* L-Threonine => 2-Oxobutanoate. L-Threonine <=> 2-Oxobutanoate + Ammonia (R00996, EC 4.3.1.19). Catalysed by threonine dehydratase: ilvA-1, ilvA-2.
* L-Serine => L-Cysteine. L-Serine + Hydrogen sulfide <=> L-Cysteine + H2O (R00891, EC 4.2.1.22). Catalysed by cystathionine beta-synthase: PSPTO_2430.
* L-Serine => Phosphatidylserine. CDP-diacylglycerol + L-Serine <=> CMP + Phosphatidylserine (R01800, EC 2.7.8.8). Catalysed by CDP-diacylglycerol---serine O-phosphatidyltransferase: pssA-2 (PSPTO_3463); CDP-diacylglycerol---serine O-phosphatidyltransferase: pssA-1 (PSPTO_0984).
* L-Serine => L-Tryptophan. L-Serine + Indoleglycerol phosphate <=> L-Tryptophan + D-Glyceraldehyde 3-phosphate + H2O (R02722, EC 4.2.1.20). Catalysed by tryptophan synthase alpha chain: trpA (PSPTO_0159); tryptophan synthase beta chain: trpB (PSPTO_0158).
* D-Glycerate <=> Hydroxypyruvate. D-Glycerate + NAD+ <=> Hydroxypyruvate + NADH + H+ (R01388, EC 1.1.1.81). Catalysed by glyoxylate/hydroxypyruvate/2-ketogluconate reductase: PSPTO_1215; glyoxylate/hydroxypyruvate reductase: PSPTO_0258.
* D-Glycerate <=> Hydroxypyruvate. D-Glycerate + NADP+ <=> Hydroxypyruvate + NADPH + H+ (R01392, EC 1.1.1.79, 1.1.1.81). Catalysed by glyoxylate/hydroxypyruvate/2-ketogluconate reductase: PSPTO_1215; glyoxylate/hydroxypyruvate reductase: PSPTO_0258.
* D-Glycerate => 2-Phospho-D-glycerate. D-Glycerate + ATP <=> 2-Phospho-D-glycerate + ADP (R08572, EC 2.7.1.165). Catalysed by glycerate 2-kinase: glxK (PSPTO_3280).
* 2-Phospho-D-glycerate <=> 3-Phospho-D-glycerate (R01518, EC 5.4.2.12). Catalysed by 2,3-bisphosphoglycerate-independent phosphoglycerate mutase: gpmA (PSPTO_5327).

## Compounds on the reference map, across all species
CO2; Ammonia; Pyruvate; Glycine; Glyoxylate; L-Aspartate; L-Serine; L-Tryptophan; L-Cysteine; Tetrahydrofolate; 2-Oxobutanoate; Choline; 5,10-Methylenetetrahydrofolate; Hydroxypyruvate; L-Threonine; 3-Phospho-D-glycerate; Sarcosine; D-Glycerate; L-Homoserine; Creatine; 5-Aminolevulinate; L-Aspartate 4-semialdehyde; Methylglyoxal; Betaine aldehyde; Guanidinoacetate; 2-Phospho-D-glycerate; Betaine; D-Serine; 1,3-Diaminopropane; O-Phospho-L-serine; N,N-Dimethylglycine; O-Phospho-L-homoserine; [Protein]-S8-aminomethyldihydrolipoyllysine; Aminoacetone; Lipoylprotein; L-Cystathionine; Phosphatidylserine; Dihydrolipoylprotein; 4-Phospho-L-aspartate; (R)-1-Aminopropan-2-ol; 3-Phosphonooxypyruvate; L-2,4-Diaminobutanoate; L-2-Amino-3-oxobutanoic acid; L-Allothreonine; Ectoine; N(gamma)-Acetyldiaminobutyrate; 5-Hydroxyectoine; N(alpha)-Acetyl-L-2,4-diaminobutyrate; (2S,3S)-2-Acetamido-3-hydroxy-4-aminobutyrate; 4-Amino-L-allothreonine

The pathway described above: Glycine, serine and threonine metabolism - Pseudomonas syringae pv. tomato DC3000
KEGG pathway pst00260
Class: Metabolism > Amino acid metabolism

Serine is derived from 3-phospho-D-glycerate, an intermediate of glycolysis, and glycine is derived from serine. Threonine is an essential amino acid, which animals cannot synthesize. In bacteria and plants, threonine is derived from aspartate.

## Modules complete in this genome
* Serine biosynthesis, glycerate-3P => serine (M00020)
* Threonine biosynthesis, aspartate => homoserine => threonine (M00018)
* Betaine biosynthesis, choline => betaine (M00555)
* Glycine cleavage system (M00621)
* Betaine degradation, bacteria, betaine => pyruvate (M00975)

## Related pathways
* Glycolysis / Gluconeogenesis; Citrate cycle (TCA cycle); Purine metabolism; Alanine, aspartate and glutamate metabolism; Cysteine and methionine metabolism; Valine, leucine and isoleucine biosynthesis; Lysine biosynthesis; Arginine and proline metabolism; Cyanoamino acid metabolism; D-Amino acid metabolism; Glycerophospholipid metabolism; Pyruvate metabolism; Glyoxylate and dicarboxylate metabolism; Propanoate metabolism; Methane metabolism; Porphyrin metabolism; Sulfur metabolism
